# Glycolysis / Gluconeogenesis - Dendrobates tinctorius (dyeing poison frog)
KEGG pathway dtc00010
Organism: Dendrobates tinctorius (dyeing poison frog) (Eukaryotes > Animals > Amphibians > Anura)
Derived from the reference map by orthology, which does not show that the pathway is active here.
Class: Metabolism > Carbohydrate metabolism

Glycolysis is the process of converting glucose into pyruvate and generating small amounts of ATP (energy) and NADH (reducing power). It is a central pathway that produces important precursor metabolites: six-carbon compounds of glucose-6P and fructose-6P and three-carbon compounds of glycerone-P, glyceraldehyde-3P, glycerate-3P, phosphoenolpyruvate, and pyruvate. Acetyl-CoA, another important precursor metabolite, is produced by oxidative decarboxylation of pyruvate. When the enzyme genes of this pathway are examined in completely sequenced genomes, the reaction steps of three-carbon compounds from glycerone-P to pyruvate form a conserved core module, which is found in almost all organisms and which sometimes contains operon structures in bacterial genomes. Gluconeogenesis is a synthesis pathway of glucose from noncarbohydrate precursors. It is essentially a reversal of glycolysis with minor variations of alternative paths.

## Glycolysis (Embden-Meyerhof pathway), glucose => pyruvate (module M00001, complete in this genome)
1. alpha-D-Glucose => alpha-D-Glucose 6-phosphate. ATP + alpha-D-Glucose <=> ADP + alpha-D-Glucose 6-phosphate (R01786, EC 2.7.1.1, 2.7.1.2). Catalysed by hexokinase: 141051284, 141051285; glucokinase: GCK (141100281). Alternatively: alpha-D-Glucose + ADP <=> alpha-D-Glucose 6-phosphate + AMP (R09085, EC 2.7.1.147). Catalysed by ADP-dependent glucokinase: 141063504, ADPGK (141093025).
2. alpha-D-Glucose 6-phosphate <=> D-Fructose 6-phosphate (R13199, EC 5.3.1.9). Catalysed by glucose-6-phosphate isomerase: GPI (141097765).
3. D-Fructose 6-phosphate => D-Fructose 1,6-bisphosphate. ATP + D-Fructose 6-phosphate <=> ADP + D-Fructose 1,6-bisphosphate (R00756, EC 2.7.1.11). Catalysed by 6-phosphofructokinase 1: 141049869, PFKM (141091252), PFKP (141095574).
4. D-Fructose 1,6-bisphosphate <=> Glycerone phosphate + D-Glyceraldehyde 3-phosphate (R01068, EC 4.1.2.13). Catalysed by fructose-bisphosphate aldolase, class I: ALDOA (141050738), ALDOC (141080367), 141100091.
5. Glycerone phosphate <=> D-Glyceraldehyde 3-phosphate. D-Glyceraldehyde 3-phosphate <=> Glycerone phosphate (R01015, EC 5.3.1.1). Catalysed by triosephosphate isomerase (TIM): TPI1 (141056239).
6. D-Glyceraldehyde 3-phosphate <=> 3-Phospho-D-glyceroyl phosphate. D-Glyceraldehyde 3-phosphate + Orthophosphate + NAD+ <=> 3-Phospho-D-glyceroyl phosphate + NADH + H+ (R01061, EC 1.2.1.12). Catalysed by glyceraldehyde 3-phosphate dehydrogenase (phosphorylating): GAPDH (141056220).
7. 3-Phospho-D-glyceroyl phosphate <=> 3-Phospho-D-glycerate. ATP + 3-Phospho-D-glycerate <=> ADP + 3-Phospho-D-glyceroyl phosphate (R01512, EC 2.7.2.3). Catalysed by phosphoglycerate kinase: 141073628.
8. 3-Phospho-D-glycerate <=> 2-Phospho-D-glycerate. 2-Phospho-D-glycerate <=> 3-Phospho-D-glycerate (R01518, EC 5.4.2.11). Catalysed by 2,3-bisphosphoglycerate-dependent phosphoglycerate mutase: PGAM1 (141056167), PGAM2 (141100294); bisphosphoglycerate/phosphoglycerate mutase: BPGM (141083479).
9. 2-Phospho-D-glycerate <=> Phosphoenolpyruvate. 2-Phospho-D-glycerate <=> Phosphoenolpyruvate + H2O (R00658, EC 4.2.1.11). Catalysed by enolase 1/2/3: 141050284, ENO1 (141097868); enolase 4: ENO4 (141060363).
10. Phosphoenolpyruvate => Pyruvate. ATP + Pyruvate <=> ADP + Phosphoenolpyruvate (R00200, EC 2.7.1.40). Catalysed by pyruvate kinase: PKM (141093018); pyruvate kinase isozymes R/L: PKLR (141055665).

## Gluconeogenesis, oxaloacetate => fructose-6P (module M00003, complete in this genome)
1. Oxaloacetate => Phosphoenolpyruvate. GTP + Oxaloacetate <=> GDP + Phosphoenolpyruvate + CO2 (R00431, EC 4.1.1.32). Catalysed by phosphoenolpyruvate carboxykinase (GTP): PCK2 (141089093), PCK1 (141094757). Alternatively: ITP + Oxaloacetate <=> IDP + Phosphoenolpyruvate + CO2 (R00726, EC 4.1.1.32). Catalysed by phosphoenolpyruvate carboxykinase (GTP): PCK2, PCK1.
2. Phosphoenolpyruvate <=> 2-Phospho-D-glycerate. Reaction R00658 (141050284, ENO1, ENO4), as in step 9 of module M00001.
3. 2-Phospho-D-glycerate <=> 3-Phospho-D-glycerate. Reaction R01518 (PGAM1, PGAM2, BPGM), as in step 8 of module M00001.
4. 3-Phospho-D-glycerate <=> 3-Phospho-D-glyceroyl phosphate. Reaction R01512 (141073628), as in step 7 of module M00001.
5. 3-Phospho-D-glyceroyl phosphate <=> D-Glyceraldehyde 3-phosphate. Reaction R01061 (GAPDH), as in step 6 of module M00001.
6. D-Glyceraldehyde 3-phosphate <=> Glycerone phosphate. Reaction R01015 (TPI1), as in step 5 of module M00001.
7. Glycerone phosphate + D-Glyceraldehyde 3-phosphate <=> D-Fructose 1,6-bisphosphate. Reaction R01068 (ALDOA, ALDOC, 141100091), as in step 4 of module M00001.
8. D-Fructose 1,6-bisphosphate => D-Fructose 6-phosphate. Reaction R00762. No gene is listed for this step.

## Pyruvate oxidation, pyruvate => acetyl-CoA (module M00307, complete in this genome)
1. Pyruvate + Thiamin diphosphate => 2-(alpha-Hydroxyethyl)thiamine diphosphate. Pyruvate + Thiamin diphosphate <=> 2-(alpha-Hydroxyethyl)thiamine diphosphate + CO2 (R00014, EC 1.2.4.1). Catalysed by pyruvate dehydrogenase E1 component subunit alpha: PDHA1 (141080573); pyruvate dehydrogenase E1 component subunit beta: PDHB (141088194).
2. 2-(alpha-Hydroxyethyl)thiamine diphosphate + Enzyme N6-(lipoyl)lysine <=> [Dihydrolipoyllysine-residue acetyltransferase] S-acetyldihydrolipoyllysine + Thiamin diphosphate (R03270, EC 1.2.4.1). Catalysed by pyruvate dehydrogenase E1 component subunit alpha: PDHA1; pyruvate dehydrogenase E1 component subunit beta: PDHB.
3. [Dihydrolipoyllysine-residue acetyltransferase] S-acetyldihydrolipoyllysine <=> Acetyl-CoA + Enzyme N6-(dihydrolipoyl)lysine. Acetyl-CoA + Enzyme N6-(dihydrolipoyl)lysine <=> CoA + [Dihydrolipoyllysine-residue acetyltransferase] S-acetyldihydrolipoyllysine (R02569, EC 2.3.1.12). Catalysed by pyruvate dehydrogenase E2 component (dihydrolipoyllysine-residue acetyltransferase): DLAT (141097760).
  Alternative to steps 1-3: Pyruvate => Acetyl-CoA. Pyruvate + CoA + NAD+ <=> Acetyl-CoA + CO2 + NADH + H+ (R00209, EC 1.2.1.104). Catalysed by pyruvate dehydrogenase E1 component subunit alpha: PDHA1; pyruvate dehydrogenase E1 component subunit beta: PDHB; dihydrolipoyl dehydrogenase: DLD (141087755); pyruvate dehydrogenase E2 component (dihydrolipoyllysine-residue acetyltransferase): DLAT.
4. Enzyme N6-(dihydrolipoyl)lysine <=> Enzyme N6-(lipoyl)lysine. Enzyme N6-(dihydrolipoyl)lysine + NAD+ <=> Enzyme N6-(lipoyl)lysine + NADH + H+ (R07618, EC 1.8.1.4). Catalysed by dihydrolipoyl dehydrogenase: DLD.

## Further reactions
  alpha-D-Glucose <=> beta-D-Glucose (R01602, EC 5.1.3.3). Catalysed by aldose 1-epimerase: GALM (141063497).
  beta-D-Glucose => beta-D-Glucose 6-phosphate. ATP + beta-D-Glucose <=> ADP + beta-D-Glucose 6-phosphate (R01600, EC 2.7.1.1, 2.7.1.2). Catalysed by hexokinase: 141051284, 141051285; glucokinase: GCK.
  beta-D-Glucose <=> beta-D-Glucose 6-phosphate. beta-D-Glucose + ADP <=> beta-D-Glucose 6-phosphate + AMP (R09086, EC 2.7.1.147). Catalysed by ADP-dependent glucokinase: 141063504, ADPGK.
  alpha-D-Glucose 6-phosphate <=> beta-D-Glucose 6-phosphate (R02739, EC 5.3.1.9). Catalysed by glucose-6-phosphate isomerase: GPI.
  alpha-D-Glucose 6-phosphate <=> beta-D-Fructose 6-phosphate (R02740, EC 5.3.1.9). Catalysed by glucose-6-phosphate isomerase: GPI.
  3-Phospho-D-glyceroyl phosphate <=> 2,3-Bisphospho-D-glycerate (R01662, EC 5.4.2.4). Catalysed by bisphosphoglycerate/phosphoglycerate mutase: BPGM.
  2,3-Bisphospho-D-glycerate <=> 3-Phospho-D-glycerate. 2,3-Bisphospho-D-glycerate + Protein histidine <=> 3-Phospho-D-glycerate + Protein N(tau)-phospho-L-histidine (R01516, EC 5.4.2.11). Catalysed by bisphosphoglycerate/phosphoglycerate mutase: BPGM.
  2,3-Bisphospho-D-glycerate => 2-Phospho-D-glycerate. 2,3-Bisphospho-D-glycerate + H2O <=> 2-Phospho-D-glycerate + Orthophosphate (R09532, EC 3.1.3.80). Catalysed by multiple inositol-polyphosphate phosphatase / 2,3-bisphosphoglycerate 3-phosphatase: MINPP1 (141051304).
  Acetate => Acetyl-CoA. ATP + Acetate + CoA <=> AMP + Diphosphate + Acetyl-CoA (R00235, EC 6.2.1.1). Catalysed by acetyl-CoA synthetase: 141053838, ACSS1 (141063439), ACSS2 (141069660).
  Acetaldehyde <=> Acetate. Acetaldehyde + NAD+ + H2O <=> Acetate + NADH + H+ (R00710, EC 1.2.1.3). Catalysed by aldehyde dehydrogenase (NAD+): 141078926, 141079180, ALDH16A1 (141085549), ALDH3A2 (141087732); aldehyde dehydrogenase family 9 member A1: ALDH9A1 (141066687); aldehyde dehydrogenase family 7 member A1: ALDH7A1 (141061621).
  (S)-Lactate <=> Pyruvate. (S)-Lactate + NAD+ <=> Pyruvate + NADH + H+ (R00703, EC 1.1.1.27). Catalysed by L-lactate dehydrogenase: 141083509.
  Ethanol <=> Acetaldehyde. Ethanol + NADP+ <=> Acetaldehyde + NADPH + H+ (R00746, EC 1.1.1.2). Catalysed by alcohol dehydrogenase (NADP+): AKR1A1 (141048657).
  Ethanol <=> Acetaldehyde. Ethanol + NAD+ <=> Acetaldehyde + NADH + H+ (R00754, EC 1.1.1.1). Catalysed by S-(hydroxymethyl)glutathione dehydrogenase / alcohol dehydrogenase: 141100931; alcohol dehydrogenase 1/7: 141100816, 141100823, 141100851.
  D-Glucose 1-phosphate <=> alpha-D-Glucose 6-phosphate (R00959, EC 5.4.2.2). Catalysed by phosphoglucomutase / phosphopentomutase: PGM2 (141075850).

## Modules complete in this genome
  Glycolysis, core module involving three-carbon compounds (M00002)
  Gluconeogenesis, oxaloacetate => fructose-6P (M00003)
  Glycolysis (Embden-Meyerhof pathway), glucose => pyruvate (M00001)
  Pyruvate oxidation, pyruvate => acetyl-CoA (M00307)
